A KEGG organism pathway
Organism: Corynebacterium mustelae (Prokaryotes > Bacteria > Actinomycetota > Corynebacterium)
Genes are placed on KEGG's reference pathway by orthology. The organism may not use every step.

Reactions:
* UDP-N-acetyl-alpha-D-glucosamine => UDP-N-acetyl-3-(1-carboxyvinyl)-D-glucosamine. Phosphoenolpyruvate + UDP-N-acetyl-alpha-D-glucosamine <=> UDP-N-acetyl-3-(1-carboxyvinyl)-D-glucosamine + Orthophosphate (R00660, EC 2.5.1.7). Catalysed by UDP-N-acetylglucosamine 1-carboxyvinyltransferase: murA (CMUST_12730).
* UDP-N-acetyl-3-(1-carboxyvinyl)-D-glucosamine => UDP-N-acetylmuramate. UDP-N-acetylmuramate + NAD+ <=> UDP-N-acetyl-3-(1-carboxyvinyl)-D-glucosamine + NADH + H+ (R03191, EC 1.3.1.98). Catalysed by UDP-N-acetylmuramate dehydrogenase: murB2 (CMUST_01510).
* UDP-N-acetylmuramate => UDP-N-acetylmuramoyl-L-alanine. ATP + UDP-N-acetylmuramate + L-Alanine <=> ADP + Orthophosphate + UDP-N-acetylmuramoyl-L-alanine (R03193, EC 6.3.2.8). Catalysed by UDP-N-acetylmuramate--alanine ligase: murC (CMUST_10815).
* UDP-N-acetylmuramoyl-L-alanine => UDP-N-acetylmuramoyl-L-alanyl-D-glutamate. ATP + UDP-N-acetylmuramoyl-L-alanine + D-Glutamate <=> ADP + Orthophosphate + UDP-N-acetylmuramoyl-L-alanyl-D-glutamate (R02783, EC 6.3.2.9). Catalysed by UDP-N-acetylmuramoylalanine--D-glutamate ligase: murD (CMUST_10830).
* UDP-N-acetylmuramoyl-L-alanyl-gamma-D-glutamyl-L-lysine + D-Alanyl-D-alanine => UDPMurNAc(oyl-L-Ala-D-gamma-Glu-L-Lys-D-Ala-D-Ala). ATP + UDP-N-acetylmuramoyl-L-alanyl-gamma-D-glutamyl-L-lysine + D-Alanyl-D-alanine <=> ADP + Orthophosphate + UDPMurNAc(oyl-L-Ala-D-gamma-Glu-L-Lys-D-Ala-D-Ala) (R04573, EC 6.3.2.10). Catalysed by UDP-N-acetylmuramoyl-tripeptide--D-alanyl-D-alanine ligase: murF (CMUST_10840).
* UDPMurNAc(oyl-L-Ala-D-gamma-Glu-L-Lys-D-Ala-D-Ala) + di-trans,poly-cis-Undecaprenyl phosphate => MurAc(oyl-L-Ala-D-gamma-Glu-L-Lys-D-Ala-D-Ala)-diphospho-undecaprenol. UDPMurNAc(oyl-L-Ala-D-gamma-Glu-L-Lys-D-Ala-D-Ala) + di-trans,poly-cis-Undecaprenyl phosphate <=> UMP + MurAc(oyl-L-Ala-D-gamma-Glu-L-Lys-D-Ala-D-Ala)-diphospho-undecaprenol (R05629, EC 2.7.8.13). Catalysed by phospho-N-acetylmuramoyl-pentapeptide-transferase: mraY (CMUST_10835).
* MurAc(oyl-L-Ala-D-gamma-Glu-L-Lys-D-Ala-D-Ala)-diphospho-undecaprenol => Undecaprenyl-diphospho-N-acetylmuramoyl-(N-acetylglucosamine)-L-alanyl-gamma-D-glutamyl-L-lysyl-D-alanyl-D-alanine. MurAc(oyl-L-Ala-D-gamma-Glu-L-Lys-D-Ala-D-Ala)-diphospho-undecaprenol + UDP-N-acetyl-alpha-D-glucosamine <=> Undecaprenyl-diphospho-N-acetylmuramoyl-(N-acetylglucosamine)-L-alanyl-gamma-D-glutamyl-L-lysyl-D-alanyl-D-alanine + UDP (R05662, EC 2.4.1.227). Catalysed by UDP-N-acetylglucosamine--N-acetylmuramyl-(pentapeptide) pyrophosphoryl-undecaprenol N-acetylglucosamine transferase: murG (CMUST_10820).
* Undecaprenyl-diphospho-N-acetylmuramoyl-(N-acetylglucosamine)-L-alanyl-gamma-D-glutamyl-L-lysyl-D-alanyl-D-alanine => Undecaprenyl-diphospho-N-acetylmuramoyl-(N-acetylglucosamine)-L-alanyl-D-isoglutaminyl-L-lysyl-D-alanyl-D-alanine. ATP + Undecaprenyl-diphospho-N-acetylmuramoyl-(N-acetylglucosamine)-L-alanyl-gamma-D-glutamyl-L-lysyl-D-alanyl-D-alanine + Ammonia <=> ADP + Orthophosphate + Undecaprenyl-diphospho-N-acetylmuramoyl-(N-acetylglucosamine)-L-alanyl-D-isoglutaminyl-L-lysyl-D-alanyl-D-alanine (R05030, EC 6.3.5.13). Catalysed by lipid II isoglutaminyl synthase (glutamine-hydrolysing): CMUST_00880; lipid II isoglutaminyl synthase (glutamine-hydrolysing): CMUST_00885.
* UDP-N-acetylmuramoyl-L-alanyl-D-glutamate => UDP-N-acetylmuramoyl-L-alanyl-gamma-D-glutamyl-meso-2,6-diaminopimelate. ATP + UDP-N-acetylmuramoyl-L-alanyl-D-glutamate + meso-2,6-Diaminoheptanedioate <=> ADP + Orthophosphate + UDP-N-acetylmuramoyl-L-alanyl-gamma-D-glutamyl-meso-2,6-diaminopimelate (R02788, EC 6.3.2.13). Catalysed by UDP-N-acetylmuramoyl-L-alanyl-D-glutamate--2,6-diaminopimelate ligase: murE (CMUST_10845).
* UDP-N-acetylmuramoyl-L-alanyl-gamma-D-glutamyl-meso-2,6-diaminopimelate + D-Alanyl-D-alanine => UDP-N-acetylmuramoyl-L-alanyl-D-glutamyl-6-carboxy-L-lysyl-D-alanyl-D-alanine. ATP + UDP-N-acetylmuramoyl-L-alanyl-gamma-D-glutamyl-meso-2,6-diaminopimelate + D-Alanyl-D-alanine <=> ADP + Orthophosphate + UDP-N-acetylmuramoyl-L-alanyl-D-glutamyl-6-carboxy-L-lysyl-D-alanyl-D-alanine (R04617, EC 6.3.2.10). Catalysed by UDP-N-acetylmuramoyl-tripeptide--D-alanyl-D-alanine ligase: murF.
* UDP-N-acetylmuramoyl-L-alanyl-D-glutamyl-6-carboxy-L-lysyl-D-alanyl-D-alanine + di-trans,poly-cis-Undecaprenyl phosphate => Undecaprenyl-diphospho-N-acetylmuramoyl-L-alanyl-D-glutamyl-meso-2,6-diaminopimeloyl-D-alanyl-D-alanine. UDP-N-acetylmuramoyl-L-alanyl-D-glutamyl-6-carboxy-L-lysyl-D-alanyl-D-alanine + di-trans,poly-cis-Undecaprenyl phosphate <=> UMP + Undecaprenyl-diphospho-N-acetylmuramoyl-L-alanyl-D-glutamyl-meso-2,6-diaminopimeloyl-D-alanyl-D-alanine (R05630, EC 2.7.8.13). Catalysed by phospho-N-acetylmuramoyl-pentapeptide-transferase: mraY.
* Undecaprenyl-diphospho-N-acetylmuramoyl-L-alanyl-D-glutamyl-meso-2,6-diaminopimeloyl-D-alanyl-D-alanine => Undecaprenyl-diphospho-N-acetylmuramoyl-(N-acetylglucosamine)-L-alanyl-D-glutamyl-meso-2,6-diaminopimeloyl-D-alanyl-D-alanine. Undecaprenyl-diphospho-N-acetylmuramoyl-L-alanyl-D-glutamyl-meso-2,6-diaminopimeloyl-D-alanyl-D-alanine + UDP-N-acetyl-alpha-D-glucosamine <=> Undecaprenyl-diphospho-N-acetylmuramoyl-(N-acetylglucosamine)-L-alanyl-D-glutamyl-meso-2,6-diaminopimeloyl-D-alanyl-D-alanine + UDP (R05032, EC 2.4.1.227). Catalysed by UDP-N-acetylglucosamine--N-acetylmuramyl-(pentapeptide) pyrophosphoryl-undecaprenol N-acetylglucosamine transferase: murG.
* UDP-N-acetyl-3-(1-carboxyvinyl)-D-glucosamine => UDP-N-acetylmuramate. UDP-N-acetylmuramate + NADP+ <=> UDP-N-acetyl-3-(1-carboxyvinyl)-D-glucosamine + NADPH + H+ (R03192, EC 1.3.1.98). Catalysed by UDP-N-acetylmuramate dehydrogenase: murB2.
* D-Alanine <=> D-Alanyl-D-alanine. ATP + 2 D-Alanine <=> ADP + Orthophosphate + D-Alanyl-D-alanine (R01150, EC 6.3.2.4). Catalysed by D-alanine-D-alanine ligase: ddl (CMUST_07275).
* trans,trans-Farnesyl diphosphate => di-trans,poly-cis-Undecaprenyl diphosphate. trans,trans-Farnesyl diphosphate + 8 Isopentenyl diphosphate <=> di-trans,poly-cis-Undecaprenyl diphosphate + 8 Diphosphate (R06447, EC 2.5.1.31). Catalysed by undecaprenyl diphosphate synthase: uppS2 (CMUST_11495).
* di-trans,poly-cis-Undecaprenyl diphosphate => di-trans,poly-cis-Undecaprenyl phosphate. di-trans,poly-cis-Undecaprenyl diphosphate + H2O <=> di-trans,poly-cis-Undecaprenyl phosphate + Orthophosphate (R05627, EC 3.6.1.27). Catalysed by undecaprenyl-diphosphatase: uppP (CMUST_08105); undecaprenyl-diphosphatase: CMUST_14245.

Other genes on the map:
* CMUST_10850: cell division protein FtsI/penicillin-binding protein 2 [K03587; EC 3.4.16.4]
* pbpA (CMUST_00240): cell division protein FtsI/penicillin-binding protein 2 [K05364]
* dacB (CMUST_13425): D-alanyl-D-alanine carboxypeptidase, serine-type, PBP4 family [K07259; EC 3.4.16.4, 3.4.21.-]

Name of this pathway: Peptidoglycan biosynthesis - Corynebacterium mustelae
KEGG pathway cmv00550
Class: Metabolism > Glycan biosynthesis and metabolism

Peptidoglycan is a macromolecule made of long aminosugar strands cross-linked by short peptides. It forms the cell wall in bacteria surrounding the cytoplasmic membrane. The glycan strands are typically comprised of repeating N-acetylglucosamine (GlcNAc) and N-acetylmuramic acid (MurNAc) disaccharides. Each MurNAc is linked to a peptide of three to five amino acid residues. Disaccharide subunits are first assembled on the cytoplasmic side of the bacterial membrane on a polyisoprenoid anchor (lipid I and II). Polymerization of disaccharide subunits by transglycosylases and cross-linking of glycan strands by transpeptidases occur on the other side of the membrane. Bacterial cell wall biosynthesis inhibitors form a major class of antibiotics.
